Mitogen-activated protein kinase 14 (Mapk14, UniProt Q99MG4)

Organism: Rattus norvegicus
EC: 2.7.11.24

Function:
Serine/threonine kinase which acts as an essential component of the MAP kinase signal transduction pathway. MAPK14 is one of the four p38 MAPKs which play an important role in the cascades of cellular responses evoked by extracellular stimuli such as proinflammatory cytokines or physical stress leading to direct activation of transcription factors. Accordingly, p38 MAPKs phosphorylate a broad range of proteins and it has been estimated that they may have approximately 200 to 300 substrates each. Some of the targets are downstream kinases which are activated through phosphorylation and further phosphorylate additional targets. RPS6KA5/MSK1 and RPS6KA4/MSK2 can directly phosphorylate and activate transcription factors such as CREB1, ATF1, the NF-kappa-B isoform RELA/NFKB3, STAT1 and STAT3, but can also phosphorylate histone H3 and the nucleosomal protein HMGN1. RPS6KA5/MSK1 and RPS6KA4/MSK2 play important roles in the rapid induction of immediate-early genes in response to stress or mitogenic stimuli, either by inducing chromatin remodeling or by recruiting the transcription machinery. On the other hand, two other kinase targets, MAPKAPK2/MK2 and MAPKAPK3/MK3, participate in the control of gene expression mostly at the post-transcriptional level, by phosphorylating ZFP36 (tristetraprolin) and ELAVL1, and by regulating EEF2K, which is important for the elongation of mRNA during translation. MKNK1/MNK1 and MKNK2/MNK2, two other kinases activated by p38 MAPKs, regulate protein synthesis by phosphorylating the initiation factor EIF4E2. MAPK14 interacts also with casein kinase II, leading to its activation through autophosphorylation and further phosphorylation of TP53/p53. In the cytoplasm, the p38 MAPK pathway is an important regulator of protein turnover. For example, CFLAR is an inhibitor of TNF-induced apoptosis whose proteasome-mediated degradation is regulated by p38 MAPK phosphorylation. In a similar way, MAPK14 phosphorylates the ubiquitin ligase SIAH2, regulating its activity towards EGLN3. MAPK14 may also inhibit the lysosomal degradation pathway of autophagy by interfering with the intracellular trafficking of the transmembrane protein ATG9. Another function of MAPK14 is to regulate the endocytosis of membrane receptors by different mechanisms that impinge on the small GTPase RAB5A. In addition, clathrin-mediated EGFR internalization induced by inflammatory cytokines and UV irradiation depends on MAPK14-mediated phosphorylation of EGFR itself as well as of RAB5A effectors. Ectodomain shedding of transmembrane proteins is regulated by p38 MAPKs as well. In response to inflammatory stimuli, p38 MAPKs phosphorylate the membrane-associated metalloprotease ADAM17. Such phosphorylation is required for ADAM17-mediated ectodomain shedding of TGF-alpha family ligands, which results in the activation of EGFR signaling and cell proliferation. Another p38 MAPK substrate is FGFR1. FGFR1 can be translocated from the extracellular space into the cytosol and nucleus of target cells, and regulates processes such as rRNA synthesis and cell growth. FGFR1 translocation requires p38 MAPK activation. In the nucleus, many transcription factors are phosphorylated and activated by p38 MAPKs in response to different stimuli. Classical examples include ATF1, ATF2, ATF6, ELK1, PTPRH, DDIT3, TP53/p53 and MEF2C and MEF2A. The p38 MAPKs are emerging as important modulators of gene expression by regulating chromatin modifiers and remodelers. The promoters of several genes involved in the inflammatory response, such as IL6, IL8 and IL12B, display a p38 MAPK-dependent enrichment of histone H3 phosphorylation on 'Ser-10' (H3S10ph) in LPS-stimulated myeloid cells. This phosphorylation enhances the accessibility of the cryptic NF-kappa-B-binding sites marking promoters for increased NF-kappa-B recruitment. Phosphorylates CDC25B and CDC25C which is required for binding to 14-3-3 proteins and leads to initiation of a G2 delay after ultraviolet radiation. Phosphorylates TIAR following DNA damage, releasing TIAR from GADD45A mRNA and preventing mRNA degradation. The p38 MAPKs may also have kinase-independent roles, which are thought to be due to the binding to targets in the absence of phosphorylation. Protein O-Glc-N-acylation catalyzed by the OGT is regulated by MAPK14, and, although OGT does not seem to be phosphorylated by MAPK14, their interaction increases upon MAPK14 activation induced by glucose deprivation. This interaction may regulate OGT activity by recruiting it to specific targets such as neurofilament H, stimulating its O-Glc-N-acylation. Required in mid-fetal development for the growth of embryo-derived blood vessels in the labyrinth layer of the placenta. Also plays an essential role in developmental and stress-induced erythropoiesis, through regulation of EPO gene expression. Phosphorylates S100A9 at 'Thr-113' (By similarity).

Reactions it takes part in:
Dual specificity mitogen-activated protein kinase kinase 3 + Dual specificity mitogen-activated protein kinase kinase 6 => Mitogen-activated protein kinase 14

Regulation:
Tumor necrosis factor receptor superfamily, member 1A activates (+) Mitogen-activated protein kinase 14
Mitogen-activated protein kinase 14 activates (+) activating transcription factor 1
[Dual specificity mitogen-activated protein kinase kinase 3:Phosphate] activates (+) [Mitogen-activated protein kinase 14:Phosphate]
MEK3-MEK6 activates (+) Mitogen-activated protein kinase 14
Mitogen-activated protein kinase 14 activates (+) ELK1, c-FOS, c-JUN complex